Pathway: Histidine metabolism - Crocuta crocuta (spotted hyena)
KEGG pathway ccru00340
Organism: Crocuta crocuta (spotted hyena) (Eukaryotes > Animals > Mammals > Carnivora)
Derived from the reference map by orthology, which does not show that the pathway is active here.
Only part of this genome's gene assignments is listed here.
Class: Metabolism > Amino acid metabolism

[Histidine degradation, histidine => N-formiminoglutamate => glutamate (module M00045, partly present)]
Step 1: L-Histidine => Urocanate. L-Histidine <=> Urocanate + Ammonia (R01168, EC 4.3.1.3). Catalysed by histidine ammonia-lyase: HAL (144238474).
Step 2: Urocanate => 4-Imidazolone-5-propanoate. 4-Imidazolone-5-propanoate <=> Urocanate + H2O (R02914, EC 4.2.1.49). Catalysed by urocanate hydratase: UROC1 (144245438).
Step 3: 4-Imidazolone-5-propanoate => N-Formimino-L-glutamate. 4-Imidazolone-5-propanoate + H2O <=> N-Formimino-L-glutamate (R02288, EC 3.5.2.7). Catalysed by imidazolonepropionase: AMDHD1 (144238429).
Step 4: N-Formimino-L-glutamate => N-Formyl-L-glutamate. Reaction R02286.
Step 5: N-Formyl-L-glutamate => L-Glutamate. Reaction R00525.

[Further reactions]
- beta-Alanyl-N(pi)-methyl-L-histidine => N(pi)-Methyl-L-histidine. beta-Alanyl-N(pi)-methyl-L-histidine + H2O <=> beta-Alanine + N(pi)-Methyl-L-histidine (R03288, EC 3.4.13.20). Catalysed by beta-Ala-His dipeptidase: CNDP1 (144222176).
- Imidazole-4-acetaldehyde => Imidazole-4-acetate. Imidazole-4-acetaldehyde + NAD+ + H2O <=> Imidazole-4-acetate + NADH + H+ (R04065, EC 1.2.1.3). Catalysed by aldehyde dehydrogenase (NAD+): ALDH3A2 (144217071), ALDH16A1 (144217542), ALDH2 (144218089), ALDH1B1 (144224987); aldehyde dehydrogenase family 9 member A1: ALDH9A1 (144228231); aldehyde dehydrogenase family 7 member A1: ALDH7A1 (144235162).
- N-Formyl-L-aspartate => L-Aspartate. N-Formyl-L-aspartate + H2O <=> Formate + L-Aspartate (R00526, EC 3.5.1.15). Catalysed by aspartoacylase: ASPA (144219712).
- Carnosine => L-Histidine. Carnosine + H2O <=> beta-Alanine + L-Histidine (R01166, EC 3.4.13.18, 3.4.13.20). Catalysed by beta-Ala-His dipeptidase: CNDP1; cytosolic nonspecific dipeptidase: CNDP2 (144222175).
- N-Methylhistamine => Methylimidazole acetaldehyde. N-Methylhistamine + H2O + Oxygen <=> Methylimidazole acetaldehyde + Ammonia + Hydrogen peroxide (R04674, EC 1.4.3.4). Catalysed by monoamine oxidase: MAOB (144235110), MAOA (144235116).
- Methylimidazole acetaldehyde => Methylimidazoleacetic acid. Methylimidazole acetaldehyde + NAD+ + H2O <=> Methylimidazoleacetic acid + NADH + H+ (R04996, EC 1.2.1.5). Catalysed by aldehyde dehydrogenase (NAD(P)+): 144217163.
- Carnosine => beta-Alanyl-N(pi)-methyl-L-histidine. S-Adenosyl-L-methionine + Carnosine <=> S-Adenosyl-L-homocysteine + beta-Alanyl-N(pi)-methyl-L-histidine (R02144, EC 2.1.1.22). Catalysed by carnosine N-methyltransferase: CARNMT1 (144227679).
